Path2Models BMID000000141477: Styrene degradation
Organism: Tuber melanosporum (strain Mel28)
3 reactions and 4 genes.
The model assigns no subsystems; reactions are grouped by the KEGG pathway of their KEGG reaction, so a group may be only a fragment of its pathway. Arrows are two-way because the pipeline did not curate directions.

- H(+) + 4-maleylacetoacetate <-> homogentisate + dioxygen in the intracellular. Homogentisate:oxygen 1,2-oxidoreductase (decyclizing) (EC 1.13.11.5), encoded by GSTUM_00006919001.
- H2O + 4-fumarylacetoacetate(2-) <-> H(+) + acetoacetate + fumarate(2-) in the intracellular. 4-fumarylacetoacetate fumarylhydrolase (EC 3.7.1.2), encoded by GSTUM_00006865001 or GSTUM_00011282001.
- H(+) + H2O + 2-phenylacetamide <-> H(+) + NH4(+) + phenylacetate in the intracellular. 2-phenylacetamide amidohydrolase (EC 3.5.1.4), encoded by GSTUM_00008844001.